MNDA: predicted functional interactions
Reactome functional interaction network. Organism: Homo sapiens.

MNDA has a predicted functional interaction (classifier score) with BTK (0.91), CCR5 (0.89), LILRB2 (0.89), NCKAP1L (0.91), NLRC4 (0.89), PTPRC (0.89), TYROBP (0.92).